Organism: Halomonas lysinitropha. Proteins placed by automatic annotation (unreviewed entries).

Sub-pathway: GMP from XMP (L-Gln route)
Step 1 of 1: GMP synthase (glutamine-hydrolyzing) (EC 6.3.5.2). Genes: guaA_2 (HALO32_02024, A0A5K1I6D2)
  XMP + L-glutamine + ATP + H2O = GMP + L-glutamate + AMP + diphosphate + 2 H(+) [RHEA:11680]

Pathway: GMP biosynthesis (purine metabolism) in Halomonas lysinitropha.
